# Secondary metabolism > terpenoids > carotenoid biosynthesis > carotenes > zeta-carotene desaturase (ZDS)

Organism: Chara braunii
Source: MapMan bin assignment (PLAZA 5.0)

Genes assigned to this bin (1):
- CBR_g37129

Identifier: 9.1.6.1.4
Parent bin: Secondary metabolism > terpenoids > carotenoid biosynthesis > carotenes
